NAD(+) biosynthesis in Melospiza melodia

Class: Cofactor biosynthesis. Proteins placed by automatic annotation (unreviewed entries).

Sub-pathway: nicotinamide D-ribonucleotide from 5-phospho-alpha-D-ribose 1-diphosphate and nicotinamide
Step 1 of 1: nicotinamide phosphoribosyltransferase (EC 2.4.2.12). Genes: Nampt (MELMEL_R03705, A0A7K4PG66)
  beta-nicotinamide D-ribonucleotide + diphosphate = 5-phospho-alpha-D-ribose 1-diphosphate + nicotinamide + H(+) [RHEA:16149]

Sub-pathway: nicotinate D-ribonucleotide from nicotinate
Step 1 of 1: nicotinate phosphoribosyltransferase (EC 6.3.4.21). Genes: Naprt (MELMEL_R03240, A0A7K4Q2Z9)
  5-phospho-alpha-D-ribose 1-diphosphate + nicotinate + ATP + H2O = nicotinate beta-D-ribonucleotide + ADP + phosphate + diphosphate [RHEA:36163]

Sub-pathway: deamido-NAD(+) from nicotinate D-ribonucleotide
Step 1 of 1: nicotinate-nucleotide adenylyltransferase (EC 2.7.7.18); nicotinamide-nucleotide adenylyltransferase (EC 2.7.7.1). Genes: Nmnat2 (MELMEL_R03386, A0A7K4P8X8), Nmnat1 (MELMEL_R11980, A0A7K4Q442), Nmnat3 (MELMEL_R02315, A0A7K4Q7W9)
  nicotinate beta-D-ribonucleotide + ATP + H(+) = deamido-NAD(+) + diphosphate [RHEA:22860]
  beta-nicotinamide D-ribonucleotide + ATP + H(+) = diphosphate + NAD(+) [RHEA:21360]

Not placed at a step:
Other members. Genes: Nadsyn1 (MELMEL_R02775, A0A7K4PH53)
